L-isoleucine biosynthesis in Tepidimonas fonticaldi

Class: Amino-acid biosynthesis. Proteins placed by automatic annotation (unreviewed entries).

Sub-pathway: 2-oxobutanoate from L-threonine
Step 1 of 1: threonine ammonia-lyase (EC 4.3.1.19). Genes: ilvA (A9O67_04140, A0A1A6DTK0)
  L-threonine = 2-oxobutanoate + NH4(+) [RHEA:22108]

Sub-pathway: L-isoleucine from 2-oxobutanoate
Step 1 of 4: acetolactate synthase (EC 2.2.1.6). Genes: A9O67_06980 (A0A1A6DV95), A9O67_06975 (A0A1A6DVA7)
  2 pyruvate + H(+) = (2S)-2-acetolactate + CO2 [RHEA:25249]
Step 2 of 4: ketol-acid reductoisomerase (NADP(+)) (EC 1.1.1.86); ketol-acid reductoisomerase [NAD(P)(+)] (EC 1.1.1.383). Genes: ilvC (A9O67_06985, A0A1A6DVK5)
  (2R)-2,3-dihydroxy-3-methylbutanoate + NADP(+) = (2S)-2-acetolactate + NADPH + H(+) [RHEA:22068]
  (2R,3R)-2,3-dihydroxy-3-methylpentanoate + NADP(+) = (S)-2-ethyl-2-hydroxy-3-oxobutanoate + NADPH + H(+) [RHEA:13493]
Step 3 of 4: dihydroxy-acid dehydratase (EC 4.2.1.9). Genes: ilvD (A9O67_04425, A0A1A6DTP9)
  (2R,3R)-2,3-dihydroxy-3-methylpentanoate = (S)-3-methyl-2-oxopentanoate + H2O [RHEA:27694]
  (2R)-2,3-dihydroxy-3-methylbutanoate = 3-methyl-2-oxobutanoate + H2O [RHEA:24809]
Step 4 of 4: branched-chain-amino-acid transaminase (EC 2.6.1.42). Genes: ilvE (A9O67_05220, A0A1A6DU36)
  L-valine + 2-oxoglutarate = 3-methyl-2-oxobutanoate + L-glutamate [RHEA:24813]
  L-leucine + 2-oxoglutarate = 4-methyl-2-oxopentanoate + L-glutamate [RHEA:18321]
  L-isoleucine + 2-oxoglutarate = (S)-3-methyl-2-oxopentanoate + L-glutamate [RHEA:24801]
